Transport, Inner Membrane in Pseudomonas kuykendallii NRRL B 59562
Subsystem of EMBL GEMs Pseudomonas kuykendallii NRRL B 59562, a genome-scale metabolic model of Pseudomonas kuykendallii NRRL B 59562. It holds 152 reactions and 133 genes.
The model file names no subsystems; reactions are grouped by the subsystem or pathway that their identifiers have in BiGG, VMH, KEGG or MetaCyc, so a group may be only a fragment of its pathway.

1. (S)-Propane-1,2-diol facilitated transport (periplasm)
   (S)-Propane-1,2-diol [periplasm] <=> (S)-Propane-1,2-diol [cytosol]
   Genes: WP_090228402.1

2. 2-Acyl-sn-glycero-3-phosphoethanolamine (n-C14:0) transporter via facilitated diffusion (periplasm)
   2-Acyl-sn-glycero-3-phosphoethanolamine (n-C14:0) [periplasm] => 2-Acyl-sn-glycero-3-phosphoethanolamine (n-C14:0) [cytosol]

3. 2-Acyl-sn-glycero-3-phosphoethanolamine (n-C14:1) transporter via facilitated diffusion (periplasm)
   2-Acyl-sn-glycero-3-phosphoethanolamine (n-C14:1) [periplasm] => 2-Acyl-sn-glycero-3-phosphoethanolamine (n-C14:1) [cytosol]

4. 2-Acyl-sn-glycero-3-phosphoglycerol (n-C14:1) transporter via facilitated diffusion (periplasm)
   2-Acyl-sn-glycero-3-phosphoglycerol (n-C14:1) [periplasm] => 2-Acyl-sn-glycero-3-phosphoglycerol (n-C14:1) [cytosol]

5. 2DHGLCNkt tpp
   H+ [periplasm] + 2-Dehydro-D-gluconate [periplasm] => H+ [cytosol] + 2-Dehydro-D-gluconate [cytosol]

6. 3,4DHBZ1t LPAREN pp RPAREN
   H+ [periplasm] + 3,4-Dihydroxybenzoate [periplasm] <=> H+ [cytosol] + 3,4-Dihydroxybenzoate [cytosol]
   Genes: WP_090227373.1

7. 3OXOADPt LPAREN pp RPAREN
   H+ [periplasm] + 3-Oxoadipate [periplasm] <=> H+ [cytosol] + 3-Oxoadipate [cytosol]
   Genes: WP_090226277.1

8. Cisaconitate transport periplasm
   Cis-Aconitate [periplasm] => Cis-Aconitate [cytosol]

9. Acetate reversible transport via proton symport (periplasm)
   Acetate [periplasm] + H+ [periplasm] <=> Acetate [cytosol] + H+ [cytosol]
   Genes: WP_090231521.1

10. Na+/Acetate symport (periplasm)
   Acetate [periplasm] + Sodium [periplasm] <=> Acetate [cytosol] + Sodium [cytosol]
   Genes: WP_090230288.1

11. Adenine transport via proton symport (reversible) (periplasm)
   Adenine [periplasm] + H+ [periplasm] <=> Adenine [cytosol] + H+ [cytosol]
   Genes: WP_090226126.1

12. Adenosine transport in via proton symport (periplasm)
   Adenosine [periplasm] + H+ [periplasm] <=> Adenosine [cytosol] + H+ [cytosol]

13. 2-oxoglutarate reversible transport via symport (periplasm)
   2-Oxoglutarate [periplasm] + H+ [periplasm] <=> 2-Oxoglutarate [cytosol] + H+ [cytosol]
   Genes: WP_090231452.1 or WP_090231463.1

14. D-alanyl-D-alanine (DalaDala) transport via ABC system (periplasm)
   ATP [cytosol] + H2O [cytosol] + D-Alanyl-D-alanine [periplasm] => ADP [cytosol] + D-Alanyl-D-alanine [cytosol] + H+ [cytosol] + Phosphate [cytosol]
   Genes: WP_090226369.1 and WP_090226372.1 and WP_090226375.1 and WP_090226377.1 and WP_090226380.1

15. L-alanine transport in via sodium symport (periplasm)
   L-Alanine [periplasm] + Sodium [periplasm] => L-Alanine [cytosol] + Sodium [cytosol]
   Genes: WP_090224696.1

16. Arsenite efflux via ATP hydrolysis (periplasm), EC 3.6.3.16
   Arsenite [cytosol] + ATP [cytosol] + H2O [cytosol] => ADP [cytosol] + H+ [cytosol] + Phosphate [cytosol] + Arsenite [periplasm]
   Genes: WP_090228481.1

17. Arsenate reversible transport via symport (periplasm)
   H+ [periplasm] + Arsenate [periplasm] <=> Arsenate [cytosol] + H+ [cytosol]

18. L-aspartate transport via ABC system (periplasm), EC 3.6.3.21
   ATP [cytosol] + H2O [cytosol] + L-Aspartate [periplasm] => ADP [cytosol] + L-Aspartate [cytosol] + H+ [cytosol] + Phosphate [cytosol]
   Genes: (WP_090226991.1 and WP_090226992.1 and WP_090226993.1 and WP_090226996.1) or (WP_090231641.1 and WP_090231642.1 and WP_090231643.1 and WP_090231651.1)

19. Aspartate transport via proton symport (2 H) (periplasm)
   L-Aspartate [periplasm] + 2 H+ [periplasm] => L-Aspartate [cytosol] + 2 H+ [cytosol]
   Genes: WP_090231521.1 or WP_090231541.1

20. Butanesulfonate transport via ABC system (periplasm)
   ATP [cytosol] + H2O [cytosol] + Butanesulfonate [periplasm] => ADP [cytosol] + Butanesulfonate [cytosol] + H+ [cytosol] + Phosphate [cytosol]
   Genes: (WP_090224249.1 and WP_090224251.1 and WP_090224252.1) or (WP_090224249.1 and WP_090224252.1 and WP_090224402.1) or (WP_090224251.1 and WP_090224801.1 and WP_090224807.1) or (WP_090224251.1 and WP_090224807.1 and WP_090229908.1) or (WP_090224252.1 and WP_090224402.1 and WP_090224801.1)

21. Benzoate transport in via proton symport (periplasm)
   H+ [periplasm] + Benzoate [periplasm] => H+ [cytosol] + Benzoate [cytosol]
   Genes: WP_090231521.1

22. L-Cysteinylglycine (Cys-Gly) transport via ABC system (periplasm)
   ATP [cytosol] + H2O [cytosol] + Cys-Gly [periplasm] => ADP [cytosol] + Cys-Gly [cytosol] + H+ [cytosol] + Phosphate [cytosol]
   Genes: WP_090226369.1 and WP_090226372.1 and WP_090226375.1 and WP_090226377.1 and WP_090226380.1

23. Choline transport via proton symport (periplasm)
   Choline [periplasm] + H+ [periplasm] => Choline [cytosol] + H+ [cytosol]
   Genes: WP_090227203.1 or WP_090231561.1

24. CITt kt
   Citrate [periplasm] + H+ [periplasm] => Citrate [cytosol] + H+ [cytosol]
   Genes: WP_090231107.1 or WP_090231452.1

25. CO2 transporter via diffusion (periplasm)
   CO2 [periplasm] <=> CO2 [cytosol]
   Genes: none (spontaneous)

26. L-carnitine outward transport (H+ antiport)
   L-Carnitine [periplasm] + H+ [periplasm] <=> L-Carnitine [cytosol] + H+ [cytosol]
   Genes: WP_090224375.1 or WP_090230007.1

27. Cytosine transport in via proton symport (periplasm)
   Cytosine [periplasm] + H+ [periplasm] => Cytosine [cytosol] + H+ [cytosol]
   Genes: WP_090228558.1

28. Crotonobetaine transport via ABC system (periplasm)
   ATP [cytosol] + H2O [cytosol] + Crotonobetaine [periplasm] => ADP [cytosol] + Crotonobetaine [cytosol] + H+ [cytosol] + Phosphate [cytosol]

29. Cronobetaine outward transport (H+ antiport)
   Crotonobetaine [periplasm] + H+ [periplasm] <=> Crotonobetaine [cytosol] + H+ [cytosol]
   Genes: WP_090224375.1 or WP_090230007.1

30. Cytidine transport in via proton symport (periplasm)
   Cytidine [periplasm] + H+ [periplasm] <=> Cytidine [cytosol] + H+ [cytosol]

31. Deoxyadenosine transport in via proton symport (periplasm)
   Deoxyadenosine [periplasm] + H+ [periplasm] => Deoxyadenosine [cytosol] + H+ [cytosol]

32. D-alanine transport in via proton symport (periplasm)
   D-Alanine [periplasm] + H+ [periplasm] => D-Alanine [cytosol] + H+ [cytosol]

33. Deoxyguanosine transport in via proton symport (periplasm)
   Deoxyguanosine [periplasm] + H+ [periplasm] => Deoxyguanosine [cytosol] + H+ [cytosol]

34. D-lactate transport via proton symport (periplasm)
   H+ [periplasm] + D-Lactate [periplasm] <=> H+ [cytosol] + D-Lactate [cytosol]
   Genes: WP_090223655.1 or WP_090224688.1 or WP_090231518.1

35. Ethanesulfonate transport via ABC system (periplasm)
   ATP [cytosol] + H2O [cytosol] + Ethanesulfonate [periplasm] => ADP [cytosol] + Ethanesulfonate [cytosol] + H+ [cytosol] + Phosphate [cytosol]
   Genes: (WP_090224251.1 and WP_090224801.1 and WP_090224807.1) or (WP_090224251.1 and WP_090224807.1 and WP_090229908.1) or (WP_090224252.1 and WP_090224402.1 and WP_090231655.1) or (WP_090224830.1 and WP_090224834.1 and WP_090224836.1)

36. Ethanol reversible transport via diffusion (periplasm)
   Ethanol [periplasm] <=> Ethanol [cytosol]
   Genes: none (spontaneous)

37. Fatty-acid--CoA ligase (isobutanoate transport via vectoral Co-A coupling)
   ATP [cytosol] + CoA [cytosol] + H+ [periplasm] + Isobutyrate [periplasm] => AMP [cytosol] + H+ [cytosol] + Diphosphate [cytosol] + Isobutyryl-CoA [cytosol]

38. Iron (II) transport via ABC system (GTP) (periplasm)
   GTP [cytosol] + H2O [cytosol] + Fe2+ [periplasm] => Fe2+ [cytosol] + GDP [cytosol] + H+ [cytosol] + Phosphate [cytosol]
   Genes: WP_090224213.1

39. Iron (III) transport via ABC system (GTP) (periplasm)
   GTP [cytosol] + H2O [cytosol] + Fe3+ [periplasm] => Fe3+ [cytosol] + GDP [cytosol] + H+ [cytosol] + Phosphate [cytosol]
   Genes: WP_090224213.1

40. Enterochelin transport (secretion)
   Enterochelin [cytosol] + H+ [periplasm] => H+ [cytosol] + Enterochelin [periplasm]
   Genes: WP_090226147.1

41. Formamide transport
   Formamide [cytosol] <=> Formamide [periplasm]

42. Fumarate transport via proton symport (2 H) (periplasm)
   Fumarate [periplasm] + 2 H+ [periplasm] => Fumarate [cytosol] + 2 H+ [cytosol]
   Genes: WP_090231521.1 or WP_090231541.1

43. Sn-glycerol-3-phosphoethanolamine transport via ABC system (periplasm)
   ATP [cytosol] + H2O [cytosol] + Sn-Glycero-3-phosphoethanolamine [periplasm] => ADP [cytosol] + Sn-Glycero-3-phosphoethanolamine [cytosol] + H+ [cytosol] + Phosphate [cytosol]

44. D-galactarte transport via proton symport, reversible (periplasm)
   D-Galactarate [periplasm] + H+ [periplasm] <=> D-Galactarate [cytosol] + H+ [cytosol]
   Genes: WP_090228637.1

45. D-galacturonate transport via proton symport, reversible (periplasm)
   D-Galacturonate [periplasm] + H+ [periplasm] <=> D-Galacturonate [cytosol] + H+ [cytosol]
   Genes: WP_090228595.1

46. D-gluconate transport via proton symport, reversible (periplasm)
   D-Gluconate [periplasm] + H+ [periplasm] <=> D-Gluconate [cytosol] + H+ [cytosol]
   Genes: WP_090225396.1

47. D-glucarate transport via proton symport, reversible (periplasm)
   D-Glucarate [periplasm] + H+ [periplasm] <=> D-Glucarate [cytosol] + H+ [cytosol]
   Genes: WP_090228637.1

48. D-glucuronate transport via proton symport, reversible (periplasm)
   D-Glucuronate [periplasm] + H+ [periplasm] <=> D-Glucuronate [cytosol] + H+ [cytosol]
   Genes: WP_090228595.1

49. L-glutamate transport via ABC system (periplasm), EC 3.6.3.21
   ATP [cytosol] + H2O [cytosol] + L-Glutamate [periplasm] => ADP [cytosol] + L-Glutamate [cytosol] + H+ [cytosol] + Phosphate [cytosol]
   Genes: (WP_090226991.1 and WP_090226992.1 and WP_090226993.1 and WP_090226996.1) or (WP_090231641.1 and WP_090231642.1 and WP_090231643.1 and WP_090231651.1)

50. Glyceraldehyde facilitated diffusion (periplasm)
   D-Glyceraldehyde [periplasm] <=> D-Glyceraldehyde [cytosol]
   Genes: WP_090228402.1

51. Glycerol-3-phosphate : phosphate antiporter (periplasm)
   Phosphate [cytosol] + Glycerol 3-phosphate [periplasm] => Glycerol 3-phosphate [cytosol] + Phosphate [periplasm]

52. D-glycerate transport via proton symport, reversible (periplasm)
   (R)-Glycerate [periplasm] + H+ [periplasm] <=> (R)-Glycerate [cytosol] + H+ [cytosol]
   Genes: WP_090228637.1

53. Glycolate transport via proton symport, reversible (periplasm)
   Glycolate [periplasm] + H+ [periplasm] <=> Glycolate [cytosol] + H+ [cytosol]
   Genes: WP_090223655.1 or WP_090224688.1 or WP_090231518.1

54. Glycolate transport via sodium symport (periplasm)
   Glycolate [periplasm] + Sodium [periplasm] => Glycolate [cytosol] + Sodium [cytosol]
   Genes: WP_090230288.1

55. Glycerol transport via channel (periplasm)
   Glycerol [cytosol] <=> Glycerol [periplasm]
   Genes: WP_090228402.1 (can also be spontaneous)

56. Glycine transport in via sodium symport (periplasm)
   Glycine [periplasm] + Sodium [periplasm] => Glycine [cytosol] + Sodium [cytosol]
   Genes: WP_090224696.1

57. Guanosine transport in via proton symport (periplasm)
   Guanosine [periplasm] + H+ [periplasm] => Guanosine [cytosol] + H+ [cytosol]

58. Reduced glutathione via ABC system (periplasm)
   ATP [cytosol] + H2O [cytosol] + Reduced glutathione [periplasm] => ADP [cytosol] + Reduced glutathione [cytosol] + H+ [cytosol] + Phosphate [cytosol]
   Genes: WP_090231533.1 and WP_090231534.1 and WP_090231535.1 and WP_090231537.1

59. Guanine transport via diffusion (periplasm)
   Guanine [periplasm] <=> Guanine [cytosol]
   Genes: WP_090225427.1

60. H2O transport via diffusion (periplasm)
   H2O [periplasm] <=> H2O [cytosol]
   Genes: none (spontaneous)

61. H2s transport (periplasm)
   Hydrogen sulfide [cytosol] => Hydrogen sulfide [periplasm]
   Genes: none (spontaneous)

62. Hexanoate transport via proton symport, reversible (periplasm)
   H+ [periplasm] + Hexanoate (n-C6:0) [periplasm] <=> H+ [cytosol] + Hexanoate (n-C6:0) [cytosol]

63. L-histidine transport via ABC system (periplasm), EC 3.6.3.21
   ATP [cytosol] + H2O [cytosol] + L-Histidine [periplasm] => ADP [cytosol] + H+ [cytosol] + L-Histidine [cytosol] + Phosphate [cytosol]
   Genes: (WP_090225625.1 and WP_090228707.1) or (WP_090226991.1 and WP_090226992.1 and WP_090226993.1 and WP_090226996.1)

64. H+/K+ gastric/non-gastric P-ATPase and ABC ATPase (periplasm), EC 3.6.3.12
   ATP [cytosol] + H2O [cytosol] + Potassium [periplasm] => ADP [cytosol] + Potassium [cytosol] + Phosphate [cytosol] + H+ [periplasm]
   Genes: WP_090224988.1 and WP_090224990.1 and WP_090225220.1

65. ICITt kt
   H+ [periplasm] + Isocitrate [periplasm] <=> H+ [cytosol] + Isocitrate [cytosol]
   Genes: WP_090231107.1 or WP_090231452.1

66. L-isoleucine transport via ABC system (periplasm)
   ATP [cytosol] + H2O [cytosol] + L-Isoleucine [periplasm] => ADP [cytosol] + H+ [cytosol] + L-Isoleucine [cytosol] + Phosphate [cytosol]
   Genes: (WP_090226991.1 and WP_090226992.1 and WP_090226993.1 and WP_090226996.1) or (WP_090223789.1 and WP_090223790.1 and WP_090223792.1 and WP_090223793.1 and WP_090223795.1) or (WP_090228609.1 and WP_090228610.1 and WP_090228613.1 and WP_090228615.1 and WP_090228618.1)

67. Inosine transport in via proton symport (periplasm)
   H+ [periplasm] + Inosine [periplasm] <=> H+ [cytosol] + Inosine [cytosol]

68. Isethionate transport via ABC system (periplasm)
   ATP [cytosol] + H2O [cytosol] + Isethionic acid [periplasm] => ADP [cytosol] + H+ [cytosol] + Isethionic acid [cytosol] + Phosphate [cytosol]
   Genes: (WP_090224249.1 and WP_090224251.1 and WP_090224252.1) or (WP_090224249.1 and WP_090224252.1 and WP_090224402.1) or (WP_090224251.1 and WP_090224801.1 and WP_090224807.1) or (WP_090224251.1 and WP_090224807.1 and WP_090229908.1) or (WP_090224252.1 and WP_090224402.1 and WP_090224801.1) or (WP_090224252.1 and WP_090224402.1 and WP_090231655.1) or (WP_090224830.1 and WP_090224834.1 and WP_090224836.1)

69. KDO(2)-lipid IV A transport via ABC system (periplasm)
   ATP [cytosol] + H2O [cytosol] + KDO(2)-lipid IV(A) [cytosol] => ADP [cytosol] + H+ [cytosol] + Phosphate [cytosol] + KDO(2)-lipid IV(A) [periplasm]
   Genes: WP_090224568.1 or WP_090228347.1

70. Lactose transport via proton aniport (periplasm)
   Lactose [cytosol] + H+ [periplasm] => H+ [cytosol] + Lactose [periplasm]
   Genes: WP_090231780.1

71. L-leucine transport via ABC system (periplasm)
   ATP [cytosol] + H2O [cytosol] + L-Leucine [periplasm] => ADP [cytosol] + H+ [cytosol] + L-Leucine [cytosol] + Phosphate [cytosol]
   Genes: (WP_090226991.1 and WP_090226992.1 and WP_090226993.1 and WP_090226996.1) or (WP_090223789.1 and WP_090223790.1 and WP_090223792.1 and WP_090223793.1 and WP_090223795.1) or (WP_090228609.1 and WP_090228610.1 and WP_090228613.1 and WP_090228615.1 and WP_090228618.1)

72. L-lactate reversible transport via proton symport (periplasm)
   H+ [periplasm] + L-Lactate [periplasm] <=> H+ [cytosol] + L-Lactate [cytosol]
   Genes: WP_090223655.1 or WP_090224688.1 or WP_090231518.1

73. Malate transport via proton symport (2 H) (periplasm)
   2 H+ [periplasm] + L-Malate [periplasm] => 2 H+ [cytosol] + L-Malate [cytosol]
   Genes: WP_090231521.1 or WP_090231541.1

74. Methanol reversible transport via diffusion (periplasm)
   Methanol [periplasm] <=> Methanol [cytosol]
   Genes: none (spontaneous)

75. L-methionine transport via ABC system (periplasm)
   ATP [cytosol] + H2O [cytosol] + L-Methionine [periplasm] => ADP [cytosol] + H+ [cytosol] + L-Methionine [cytosol] + Phosphate [cytosol]
   Genes: (WP_090224483.1 and WP_090224485.1) or (WP_090224483.1 and WP_090224485.1 and WP_090224486.1) or (WP_090226991.1 and WP_090226992.1 and WP_090226993.1 and WP_090226996.1)

76. Methanesulfonate transport via ABC system (periplasm)
   ATP [cytosol] + H2O [cytosol] + Methanesulfonate [periplasm] => ADP [cytosol] + H+ [cytosol] + Methanesulfonate [cytosol] + Phosphate [cytosol]
   Genes: (WP_090224251.1 and WP_090224801.1 and WP_090224807.1) or (WP_090224251.1 and WP_090224807.1 and WP_090229908.1) or (WP_090224252.1 and WP_090224402.1 and WP_090231655.1) or (WP_090224830.1 and WP_090224834.1 and WP_090224836.1)

77. Oxaloacetate transport via proton symport 2 H  periplasm
   2 H+ [periplasm] + Oxaloacetate [periplasm] => 2 H+ [cytosol] + Oxaloacetate [cytosol]
   Genes: WP_090231521.1 or WP_090231541.1

78. Orotate transport via proton symport (2 H) (periplasm)
   2 H+ [periplasm] + Orotate [periplasm] => 2 H+ [cytosol] + Orotate [cytosol]
   Genes: WP_090231521.1 or WP_090231541.1

79. Oxalate:Formate antiporter (periplasm)
   Formate [cytosol] + Oxalate [periplasm] <=> Oxalate [cytosol] + Formate [periplasm]

80. Phosphatidate transport via ABC system (n-C12:0, periplasm)
   ATP [cytosol] + H2O [cytosol] + 1,2-didodecanoyl-sn-glycerol 3-phosphate [cytosol] => ADP [cytosol] + H+ [cytosol] + Phosphate [cytosol] + 1,2-didodecanoyl-sn-glycerol 3-phosphate [periplasm]
   Genes: WP_090224568.1 or WP_090228347.1

81. Phosphatidate transport via ABC system (n-C14:0, periplasm)
   ATP [cytosol] + H2O [cytosol] + 1,2-ditetradecanoyl-sn-glycerol 3-phosphate [cytosol] => ADP [cytosol] + H+ [cytosol] + Phosphate [cytosol] + 1,2-ditetradecanoyl-sn-glycerol 3-phosphate [periplasm]
   Genes: WP_090224568.1 or WP_090228347.1

82. Phosphatidate transport via ABC system (n-C14:1, periplasm)
   ATP [cytosol] + H2O [cytosol] + 1,2-ditetradec-7-enoyl-sn-glycerol 3-phosphate [cytosol] => ADP [cytosol] + H+ [cytosol] + Phosphate [cytosol] + 1,2-ditetradec-7-enoyl-sn-glycerol 3-phosphate [periplasm]
   Genes: WP_090224568.1 or WP_090228347.1

83. Phosphatidate transport via ABC system (n-C16:0, periplasm)
   ATP [cytosol] + H2O [cytosol] + 1,2-dihexadecanoyl-sn-glycerol 3-phosphate [cytosol] => ADP [cytosol] + H+ [cytosol] + Phosphate [cytosol] + 1,2-dihexadecanoyl-sn-glycerol 3-phosphate [periplasm]
   Genes: WP_090224568.1 or WP_090228347.1

84. Phosphatidate transport via ABC system (n-C16:1, periplasm)
   ATP [cytosol] + H2O [cytosol] + 1,2-dihexadec-9-enoyl-sn-glycerol 3-phosphate [cytosol] => ADP [cytosol] + H+ [cytosol] + Phosphate [cytosol] + 1,2-dihexadec-9-enoyl-sn-glycerol 3-phosphate [periplasm]
   Genes: WP_090224568.1 or WP_090228347.1

85. Phosphatidate transport via ABC system (n-C18:0, periplasm)
   ATP [cytosol] + H2O [cytosol] + 1,2-dioctadecanoyl-sn-glycerol 3-phosphate [cytosol] => ADP [cytosol] + H+ [cytosol] + Phosphate [cytosol] + 1,2-dioctadecanoyl-sn-glycerol 3-phosphate [periplasm]
   Genes: WP_090224568.1 or WP_090228347.1

86. Phosphatidate transport via ABC system (n-C18:1, periplasm)
   ATP [cytosol] + H2O [cytosol] + 1,2-dioctadec-11-enoyl-sn-glycerol 3-phosphate [cytosol] => ADP [cytosol] + H+ [cytosol] + Phosphate [cytosol] + 1,2-dioctadec-11-enoyl-sn-glycerol 3-phosphate [periplasm]
   Genes: WP_090224568.1 or WP_090228347.1

87. Phenylacetic acid transport via sodium symport MSF
   Sodium [periplasm] + Phenylacetic acid [periplasm] <=> Sodium [cytosol] + Phenylacetic acid [cytosol]
   Genes: WP_090231073.1

88. Phosphatidylethanolamine transport via ABC system (n-C12:0, periplasm)
   ATP [cytosol] + H2O [cytosol] + Phosphatidylethanolamine (didodecanoyl, n-C12:0) [cytosol] => ADP [cytosol] + H+ [cytosol] + Phosphate [cytosol] + Phosphatidylethanolamine (didodecanoyl, n-C12:0) [periplasm]
   Genes: WP_090224568.1 or WP_090225801.1 or WP_090228347.1

89. Phosphatidylethanolamine transport via ABC system (n-C14:0, periplasm)
   ATP [cytosol] + H2O [cytosol] + Phosphatidylethanolamine (ditetradecanoyl, n-C14:0) [cytosol] => ADP [cytosol] + H+ [cytosol] + Phosphate [cytosol] + Phosphatidylethanolamine (ditetradecanoyl, n-C14:0) [periplasm]
   Genes: WP_090224568.1 or WP_090228347.1

90. Phosphatidylethanolamine transport via ABC system (n-C14:1, periplasm)
   ATP [cytosol] + H2O [cytosol] + Phosphatidylethanolamine (ditetradec-7-enoyl, n-C14:1) [cytosol] => ADP [cytosol] + H+ [cytosol] + Phosphate [cytosol] + Phosphatidylethanolamine (ditetradec-7-enoyl, n-C14:1) [periplasm]
   Genes: WP_090224568.1 or WP_090228347.1

91. Phosphatidylethanolamine transport via ABC system (n-C16:0, periplasm)
   ATP [cytosol] + H2O [cytosol] + Phosphatidylethanolamine (dihexadecanoyl, n-C16:0) [cytosol] => ADP [cytosol] + H+ [cytosol] + Phosphate [cytosol] + Phosphatidylethanolamine (dihexadecanoyl, n-C16:0) [periplasm]
   Genes: WP_090224568.1 or WP_090225801.1 or WP_090228347.1

92. Phosphatidylethanolamine transport via ABC system (n-C16:1, periplasm)
   ATP [cytosol] + H2O [cytosol] + Phosphatidylethanolamine (dihexadec-9enoyl, n-C16:1) [cytosol] => ADP [cytosol] + H+ [cytosol] + Phosphate [cytosol] + Phosphatidylethanolamine (dihexadec-9enoyl, n-C16:1) [periplasm]
   Genes: WP_090224568.1 or WP_090225801.1 or WP_090228347.1

93. Phosphatidylethanolamine transport via ABC system (n-C18:0, periplasm)
   ATP [cytosol] + H2O [cytosol] + Phosphatidylethanolamine (dioctadecanoyl, n-C18:0) [cytosol] => ADP [cytosol] + H+ [cytosol] + Phosphate [cytosol] + Phosphatidylethanolamine (dioctadecanoyl, n-C18:0) [periplasm]
   Genes: WP_090224568.1 or WP_090225801.1 or WP_090228347.1

94. Phosphatidylethanolamine transport via ABC system (n-C18:1, periplasm)
   ATP [cytosol] + H2O [cytosol] + Phosphatidylethanolamine (dioctadec-11-enoyl, n-C18:1) [cytosol] => ADP [cytosol] + H+ [cytosol] + Phosphate [cytosol] + Phosphatidylethanolamine (dioctadec-11-enoyl, n-C18:1) [periplasm]
   Genes: WP_090224568.1 or WP_090225801.1 or WP_090228347.1

95. Phosphatidylglycerol transport via ABC system (n-C12:0, periplasm)
   ATP [cytosol] + H2O [cytosol] + Phosphatidylglycerol (didodecanoyl, n-C12:0) [cytosol] => ADP [cytosol] + H+ [cytosol] + Phosphate [cytosol] + Phosphatidylglycerol (didodecanoyl, n-C12:0) [periplasm]
   Genes: WP_090224568.1 or WP_090228347.1

96. Phosphatidylglycerol transport via ABC system (n-C14:1, periplasm)
   ATP [cytosol] + H2O [cytosol] + Phosphatidylglycerol (ditetradec-7-enoyl, n-C14:1) [cytosol] => ADP [cytosol] + H+ [cytosol] + Phosphate [cytosol] + Phosphatidylglycerol (ditetradec-7-enoyl, n-C14:1) [periplasm]
   Genes: WP_090224568.1 or WP_090228347.1

97. Phosphatidylglycerol transport via ABC system (n-C16:0, periplasm)
   ATP [cytosol] + H2O [cytosol] + Phosphatidylglycerol (dihexadecanoyl, n-C16:0) [cytosol] => ADP [cytosol] + H+ [cytosol] + Phosphate [cytosol] + Phosphatidylglycerol (dihexadecanoyl, n-C16:0) [periplasm]
   Genes: WP_090224568.1 or WP_090228347.1

98. Phosphatidylglycerol transport via ABC system (n-C16:1, periplasm)
   ATP [cytosol] + H2O [cytosol] + Phosphatidylglycerol (dihexadec-9-enoyl, n-C16:1) [cytosol] => ADP [cytosol] + H+ [cytosol] + Phosphate [cytosol] + Phosphatidylglycerol (dihexadec-9-enoyl, n-C16:1) [periplasm]
   Genes: WP_090224568.1 or WP_090228347.1

99. Phosphatidylglycerol transport via ABC system (n-C18:0, periplasm)
   ATP [cytosol] + H2O [cytosol] + Phosphatidylglycerol (dioctadecanoyl, n-C18:0) [cytosol] => ADP [cytosol] + H+ [cytosol] + Phosphate [cytosol] + Phosphatidylglycerol (dioctadecanoyl, n-C18:0) [periplasm]
   Genes: WP_090224568.1 or WP_090228347.1

100. Phosphatidylglycerol transport via ABC system (n-C18:1, periplasm)
   ATP [cytosol] + H2O [cytosol] + Phosphatidylglycerol (dioctadec-11-enoyl, n-C18:1) [cytosol] => ADP [cytosol] + H+ [cytosol] + Phosphate [cytosol] + Phosphatidylglycerol (dioctadec-11-enoyl, n-C18:1) [periplasm]
   Genes: WP_090224568.1 or WP_090228347.1

101. Phosphatidylglycerophosphate transport via ABC system (n-C12:0, periplasm)
   ATP [cytosol] + H2O [cytosol] + Phosphatidylglycerophosphate (didodecanoyl, n-C12:0) [cytosol] => ADP [cytosol] + H+ [cytosol] + Phosphate [cytosol] + Phosphatidylglycerophosphate (didodecanoyl, n-C12:0) [periplasm]
   Genes: WP_090224568.1 or WP_090225801.1 or WP_090228347.1

102. Phosphatidylglycerophosphate transport via ABC system (n-C14:0, periplasm)
   ATP [cytosol] + H2O [cytosol] + Phosphatidylglycerophosphate (ditetradecanoyl, n-C14:0) [cytosol] => ADP [cytosol] + H+ [cytosol] + Phosphate [cytosol] + Phosphatidylglycerophosphate (ditetradecanoyl, n-C14:0) [periplasm]
   Genes: WP_090224568.1 or WP_090228347.1

103. Phosphatidylglycerophosphate transport via ABC system (n-C14:1, periplasm)
   ATP [cytosol] + H2O [cytosol] + Phosphatidylglycerophosphate (ditetradec-7-enoyl, n-C14:1) [cytosol] => ADP [cytosol] + H+ [cytosol] + Phosphate [cytosol] + Phosphatidylglycerophosphate (ditetradec-7-enoyl, n-C14:1) [periplasm]
   Genes: WP_090224568.1 or WP_090228347.1

104. Phosphatidylglycerophosphate transport via ABC system (n-C16:0, periplasm)
   ATP [cytosol] + H2O [cytosol] + Phosphatidylglycerophosphate (dihexadecanoyl, n-C16:0) [cytosol] => ADP [cytosol] + H+ [cytosol] + Phosphate [cytosol] + Phosphatidylglycerophosphate (dihexadecanoyl, n-C16:0) [periplasm]
   Genes: WP_090224568.1 or WP_090225801.1 or WP_090228347.1

105. Phosphatidylglycerophosphate transport via ABC system (n-C16:1, periplasm)
   ATP [cytosol] + H2O [cytosol] + Phosphatidylglycerophosphate (dihexadec-9-enoyl, n-C16:1) [cytosol] => ADP [cytosol] + H+ [cytosol] + Phosphate [cytosol] + Phosphatidylglycerophosphate (dihexadec-9-enoyl, n-C16:1) [periplasm]
   Genes: WP_090224568.1 or WP_090225801.1 or WP_090228347.1

106. Phosphatidylglycerophosphate transport via ABC system (n-C18:0, periplasm)
   ATP [cytosol] + H2O [cytosol] + Phosphatidylglycerophosphate (dioctadecanoyl, n-C18:0) [cytosol] => ADP [cytosol] + H+ [cytosol] + Phosphate [cytosol] + Phosphatidylglycerophosphate (dioctadecanoyl, n-C18:0) [periplasm]
   Genes: WP_090224568.1 or WP_090225801.1 or WP_090228347.1

107. Phosphatidylglycerophosphate transport via ABC system (n-C18:1, periplasm)
   ATP [cytosol] + H2O [cytosol] + Phosphatidylglycerophosphate (dioctadec-11-enoyl, n-C18:1) [cytosol] => ADP [cytosol] + H+ [cytosol] + Phosphate [cytosol] + Phosphatidylglycerophosphate (dioctadec-11-enoyl, n-C18:1) [periplasm]
   Genes: WP_090224568.1 or WP_090225801.1 or WP_090228347.1

108. L-phenylalanine reversible transport via proton symport (periplasm)
   H+ [periplasm] + L-Phenylalanine [periplasm] <=> H+ [cytosol] + L-Phenylalanine [cytosol]
   Genes: WP_090227894.1 or WP_090230523.1

109. Na+/Propionate symporter (periplasm)
   Sodium [periplasm] + Propionate (n-C3:0) [periplasm] => Sodium [cytosol] + Propionate (n-C3:0) [cytosol]
   Genes: WP_090229788.1

110. Propanol transport in via proton symport (periplasm)
   H+ [periplasm] + 1-Propanol [periplasm] => H+ [cytosol] + 1-Propanol [cytosol]

111. 3-phenylpropionate transport via proton symport, reversible (periplasm)
   H+ [periplasm] + Phenylpropanoate [periplasm] <=> H+ [cytosol] + Phenylpropanoate [cytosol]
   Genes: WP_090229387.1

112. L-proline transport via ABC system (periplasm)
   ATP [cytosol] + H2O [cytosol] + L-Proline [periplasm] => ADP [cytosol] + H+ [cytosol] + Phosphate [cytosol] + L-Proline [cytosol]
   Genes: WP_090226991.1 and WP_090226992.1 and WP_090226993.1 and WP_090226996.1

113. L-proline reversible transport via proton symport (periplasm)
   H+ [periplasm] + L-Proline [periplasm] <=> H+ [cytosol] + L-Proline [cytosol]
   Genes: WP_090224375.1 or WP_090230007.1

114. L-Prolinylglycine (Pro-Gly) transport via ABC system (periplasm)
   ATP [cytosol] + H2O [cytosol] + L-Prolinylglycine [periplasm] => ADP [cytosol] + H+ [cytosol] + Phosphate [cytosol] + L-Prolinylglycine [cytosol]
   Genes: WP_090226369.1 and WP_090226372.1 and WP_090226375.1 and WP_090226377.1 and WP_090226380.1

115. Na+/Proline-L symporter (periplasm)
   Sodium [periplasm] + L-Proline [periplasm] => Sodium [cytosol] + L-Proline [cytosol]
   Genes: WP_090229788.1

116. Putrescine transport via ABC system (periplasm), EC 3.6.3.31
   ATP [cytosol] + H2O [cytosol] + Putrescine [periplasm] => ADP [cytosol] + H+ [cytosol] + Phosphate [cytosol] + Putrescine [cytosol]
   Genes: WP_090229908.1 or (WP_090224410.1 and WP_090224412.1 and WP_090226091.1 and WP_090226098.1) or (WP_090224410.1 and WP_090224412.1 and WP_090226091.1 and WP_090231592.1) or (WP_090224410.1 and WP_090227590.1 and WP_090227595.1 and WP_090227598.1) or (WP_090224854.1 and WP_090224858.1 and WP_090224860.1 and WP_090225211.1) or (WP_090224856.1 and WP_090226088.1 and WP_090226096.1 and WP_090226098.1) or (WP_090224856.1 and WP_090226088.1 and WP_090226098.1 and WP_090231582.1) or (WP_090224858.1 and WP_090224860.1 and WP_090225209.1 and WP_090225211.1) or (WP_090225098.1 and WP_090225099.1 and WP_090225101.1 and WP_090225227.1) or (WP_090227590.1 and WP_090227592.1 and WP_090227595.1 and WP_090227598.1)

117. Putrescine transport in via proton symport
   H+ [periplasm] + Putrescine [periplasm] => H+ [cytosol] + Putrescine [cytosol]
   Genes: WP_090229770.1

118. D-ribose transport via ABC system (periplasm), EC 3.6.3.17
   ATP [cytosol] + H2O [cytosol] + D-Ribose [periplasm] => ADP [cytosol] + H+ [cytosol] + Phosphate [cytosol] + D-Ribose [cytosol]
   Genes: WP_090225168.1

119. Shikimate transport in via proton symport (periplasm)
   H+ [periplasm] + Shikimate [periplasm] => H+ [cytosol] + Shikimate [cytosol]
   Genes: WP_090223784.1 or WP_090227681.1 or WP_090231685.1

120. Spermidine transport via ABC system (periplasm), EC 3.6.3.31
   ATP [cytosol] + H2O [cytosol] + Spermidine [periplasm] => ADP [cytosol] + H+ [cytosol] + Phosphate [cytosol] + Spermidine [cytosol]
   Genes: (WP_090224410.1 and WP_090224412.1 and WP_090226091.1 and WP_090226098.1) or (WP_090224410.1 and WP_090224412.1 and WP_090226091.1 and WP_090231592.1) or (WP_090224410.1 and WP_090227590.1 and WP_090227595.1 and WP_090227598.1) or (WP_090225098.1 and WP_090225099.1 and WP_090225101.1 and WP_090225227.1) or (WP_090227590.1 and WP_090227592.1 and WP_090227595.1 and WP_090227598.1)

121. Sulfoacetate transport via ABC system (periplasm)
   ATP [cytosol] + H2O [cytosol] + Sulfoacetate [periplasm] => ADP [cytosol] + H+ [cytosol] + Phosphate [cytosol] + Sulfoacetate [cytosol]
   Genes: (WP_090224251.1 and WP_090224801.1 and WP_090224807.1) or (WP_090224251.1 and WP_090224807.1 and WP_090229908.1)

122. Taurine transport via ABC system (periplasm), EC 3.6.3.36
   ATP [cytosol] + H2O [cytosol] + Taurine [periplasm] => ADP [cytosol] + H+ [cytosol] + Phosphate [cytosol] + Taurine [cytosol]
   Genes: (WP_090224249.1 and WP_090224251.1 and WP_090224252.1) or (WP_090224249.1 and WP_090224252.1 and WP_090224402.1) or (WP_090224252.1 and WP_090224402.1 and WP_090224801.1) or (WP_090224252.1 and WP_090224402.1 and WP_090231655.1) or (WP_090224830.1 and WP_090224834.1 and WP_090224836.1)

123. Thymidine transport in via proton symport (periplasm)
   H+ [periplasm] + Thymidine [periplasm] <=> H+ [cytosol] + Thymidine [cytosol]

124. L-tyrosine reversible transport via proton symport (periplasm)
   H+ [periplasm] + L-Tyrosine [periplasm] <=> H+ [cytosol] + L-Tyrosine [cytosol]
   Genes: WP_090227894.1 or WP_090230523.1

125. UHBZ1t LPAREN pp RPAREN
   H+ [periplasm] + 4-Hydroxybenzoate [periplasm] <=> 4-Hydroxybenzoate [cytosol] + H+ [cytosol]
   Genes: WP_090227373.1

126. Urea transport via facilitate diffusion (periplasm)
   Urea [periplasm] <=> Urea [cytosol]
   Genes: WP_090228402.1

127. Uridine transport in via proton symport (periplasm)
   H+ [periplasm] + Uridine [periplasm] <=> H+ [cytosol] + Uridine [cytosol]

128. L-valine transport via ABC system (periplasm)
   ATP [cytosol] + H2O [cytosol] + L-Valine [periplasm] => ADP [cytosol] + H+ [cytosol] + Phosphate [cytosol] + L-Valine [cytosol]
   Genes: (WP_090226991.1 and WP_090226992.1 and WP_090226993.1 and WP_090226996.1) or (WP_090223789.1 and WP_090223790.1 and WP_090223792.1 and WP_090223793.1 and WP_090223795.1) or (WP_090228609.1 and WP_090228610.1 and WP_090228613.1 and WP_090228615.1 and WP_090228618.1)

129. Xanthosine transport via proton symport (periplasm)
   H+ [periplasm] + Xanthosine [periplasm] <=> H+ [cytosol] + Xanthosine [cytosol]

130. L-arabinose transport via proton symport (periplasm)
   L-Arabinose [periplasm] + H+ [periplasm] <=> L-Arabinose [cytosol] + H+ [cytosol]

131. L-arabinose transport via proton antiport (periplasm)
   L-Arabinose [cytosol] + H+ [periplasm] => H+ [cytosol] + L-Arabinose [periplasm]
   Genes: WP_090231780.1

132. L-arginine transport via ABC system (periplasm), EC 3.6.3.21
   ATP [cytosol] + H2O [cytosol] + L-Arginine [periplasm] => ADP [cytosol] + L-Arginine [cytosol] + H+ [cytosol] + Phosphate [cytosol]
   Genes: (WP_090225625.1 and WP_090228707.1) or (WP_090226991.1 and WP_090226992.1 and WP_090226993.1 and WP_090226996.1) or (WP_090230148.1 and WP_090230153.1 and WP_090230156.1 and WP_090230159.1)

133. Arginine/agmatine antiport (periplasm)
   Agmatine [cytosol] + L-Arginine [periplasm] <=> L-Arginine [cytosol] + Agmatine [periplasm]
   Genes: WP_090227023.1

134. Arginine/ornithine antiporter (periplasm)
   Ornithine [cytosol] + L-Arginine [periplasm] <=> L-Arginine [cytosol] + Ornithine [periplasm]
   Genes: WP_090225499.1

135. L-arginine transport out via proton antiport (cytoplasm to periplasm)
   L-Arginine [cytosol] + H+ [periplasm] => H+ [cytosol] + L-Arginine [periplasm]
   Genes: WP_090227534.1

136. Ornithine transport via ABC system (periplasm), EC 3.6.3.21
   ATP [cytosol] + H2O [cytosol] + Ornithine [periplasm] => ADP [cytosol] + H+ [cytosol] + Ornithine [cytosol] + Phosphate [cytosol]
   Genes: WP_090230148.1 and WP_090230153.1 and WP_090230156.1 and WP_090230159.1

137. Citrate transport via succinate antiport (periplasm)
   Succinate [cytosol] + Citrate [periplasm] => Citrate [cytosol] + Succinate [periplasm]
   Genes: WP_090224477.1

138. Succinate transport via proton symport (2 H) (periplasm)
   2 H+ [periplasm] + Succinate [periplasm] => 2 H+ [cytosol] + Succinate [cytosol]
   Genes: WP_090231521.1 or WP_090231541.1

139. D-carnitine outward transport (H+ antiport)
   D-Carnitine [periplasm] + H+ [periplasm] <=> D-Carnitine [cytosol] + H+ [cytosol]
   Genes: WP_090224375.1 or WP_090230007.1

140. L-carnitine/D-carnitine antiporter (periplasm)
   D-Carnitine [cytosol] + L-Carnitine [periplasm] => L-Carnitine [cytosol] + D-Carnitine [periplasm]

141. L-cysteine uptake via ABC system (periplasm), EC 3.6.3.21
   ATP [cytosol] + H2O [cytosol] + L-Cysteine [periplasm] => ADP [cytosol] + L-Cysteine [cytosol] + H+ [cytosol] + Phosphate [cytosol]
   Genes: WP_090225625.1 and WP_090228213.1 and WP_090228215.1

142. L-cysteine export via facilitated transport
   L-Cysteine [cytosol] => L-Cysteine [periplasm]
   Genes: WP_090228416.1 or WP_090230068.1 or WP_090231064.1

143. D-arabinose transport via proton symport (periplasm)
   H+ [periplasm] + D Arabinose [periplasm] => H+ [cytosol] + D Arabinose [cytosol]
   Genes: WP_090227056.1

144. D-arabinose transport via proton antiport (periplasm)
   H+ [periplasm] + D Arabinose [cytosol] => H+ [cytosol] + D Arabinose [periplasm]
   Genes: WP_090226318.1 or WP_090231780.1

145. Indole transport via proton symport, irreversible (periplasm)
   H+ [cytosol] + Indole [cytosol] => H+ [periplasm] + Indole [periplasm]
   Genes: WP_090224620.1 or (WP_090224619.1 and WP_090224620.1) or (WP_090224619.1 and WP_090224620.1 and WP_090225824.1) or (WP_090224620.1 and WP_090225824.1 and WP_090227869.1)

146. Indole transport via proton symport, reversible (periplasm)
   H+ [periplasm] + Indole [periplasm] <=> H+ [cytosol] + Indole [cytosol]

147. L-lysine transport via ABC system (periplasm), EC 3.6.3.21
   ATP [cytosol] + H2O [cytosol] + L-Lysine [periplasm] => ADP [cytosol] + H+ [cytosol] + L-Lysine [cytosol] + Phosphate [cytosol]
   Genes: (WP_090225625.1 and WP_090228707.1) or (WP_090225534.1 and WP_090225535.1 and WP_090225537.1 and WP_090225539.1) or (WP_090230148.1 and WP_090230153.1 and WP_090230156.1 and WP_090230159.1)

148. L-lysine transport out via proton antiport (cytoplasm to periplasm)
   L-Lysine [cytosol] + H+ [periplasm] => H+ [cytosol] + L-Lysine [periplasm]
   Genes: WP_090227534.1 or WP_090228292.1

149. Melibiose transport in via symport (periplasm)
   H+ [periplasm] + Melibiose [periplasm] => H+ [cytosol] + Melibiose [cytosol]

150. Melibiose transport in via antiport (periplasm)
   Melibiose [cytosol] + H+ [periplasm] => H+ [cytosol] + Melibiose [periplasm]
   Genes: WP_090231780.1

151. L-threonine transport via ABC system (periplasm)
   ATP [cytosol] + H2O [cytosol] + L-Threonine [periplasm] => ADP [cytosol] + H+ [cytosol] + Phosphate [cytosol] + L-Threonine [cytosol]
   Genes: WP_090228609.1 and WP_090228610.1 and WP_090228613.1 and WP_090228615.1 and WP_090228618.1

152. L-threonine efflux transport via proton antiport (periplasm)
   L-Threonine [cytosol] + H+ [periplasm] => H+ [cytosol] + L-Threonine [periplasm]
   Genes: WP_090231027.1

Genes: WP_090228402.1, WP_090227373.1, WP_090226277.1, WP_090231521.1, WP_090230288.1, WP_090226126.1, WP_090231452.1, WP_090231463.1, WP_090226369.1, WP_090226372.1, WP_090226375.1, WP_090226377.1, WP_090226380.1, WP_090224696.1, WP_090231780.1, WP_090225625.1, WP_090228707.1, WP_090226991.1, WP_090226992.1, WP_090226993.1, WP_090226996.1, WP_090230148.1, WP_090230153.1, WP_090230156.1, WP_090230159.1, WP_090227023.1, WP_090225499.1, WP_090227534.1, WP_090228481.1, WP_090231641.1, WP_090231642.1, WP_090231643.1, WP_090231651.1, WP_090231541.1, WP_090224249.1, WP_090224251.1, WP_090224252.1, WP_090224402.1, WP_090224801.1, WP_090224807.1, WP_090229908.1, WP_090227203.1, WP_090231561.1, WP_090224477.1, WP_090231107.1, WP_090224375.1, WP_090230007.1, WP_090228558.1, WP_090228213.1, WP_090228215.1, WP_090228416.1, WP_090230068.1, WP_090231064.1, WP_090227056.1, WP_090226318.1, WP_090223655.1, WP_090224688.1, WP_090231518.1, WP_090231655.1, WP_090224830.1, WP_090224834.1, WP_090224836.1, WP_090224213.1, WP_090226147.1, WP_090228637.1, WP_090228595.1, WP_090225396.1, WP_090231533.1, WP_090231534.1, WP_090231535.1, WP_090231537.1, WP_090225427.1, WP_090224988.1, WP_090224990.1, WP_090225220.1, WP_090223789.1, WP_090223790.1, WP_090223792.1, WP_090223793.1, WP_090223795.1, WP_090228609.1, WP_090228610.1, WP_090228613.1, WP_090228615.1, WP_090228618.1, WP_090224620.1, WP_090224619.1, WP_090225824.1, WP_090227869.1, WP_090224568.1, WP_090228347.1, WP_090225534.1, WP_090225535.1, WP_090225537.1, WP_090225539.1, WP_090228292.1, WP_090224483.1, WP_090224485.1, WP_090224486.1, WP_090231073.1, WP_090225801.1, WP_090227894.1, WP_090230523.1, WP_090229788.1, WP_090229387.1, WP_090224410.1, WP_090224412.1, WP_090226091.1, WP_090226098.1, WP_090231592.1, WP_090227590.1, WP_090227595.1, WP_090227598.1, WP_090224854.1, WP_090224858.1, WP_090224860.1, WP_090225211.1, WP_090224856.1, WP_090226088.1, WP_090226096.1, WP_090231582.1, WP_090225209.1, WP_090225098.1, WP_090225099.1, WP_090225101.1, WP_090225227.1, WP_090227592.1, WP_090229770.1, WP_090225168.1, WP_090223784.1, WP_090227681.1, WP_090231685.1, WP_090231027.1